MapMan bin: Protein homeostasis > ubiquitin-proteasome system > membrane-associated protein degradation > lipid droplet-associated protein degradation (LDAD) > substrate-to-CDC48 bridging factor (PUX10)
Species: Brachypodium distachyon
Database: MapMan bin assignment (PLAZA 5.0)
Identifier: 19.2.4.4.1
Parent bin: Protein homeostasis > ubiquitin-proteasome system > membrane-associated protein degradation > lipid droplet-associated protein degradation (LDAD)

Genes assigned to this bin (1):
- LOC100835343 (plant UBX domain-containing protein 10)
